EMBL GEMs Peptoniphilus urinimassiliensis Marseille P3195: Riboflavin metabolism
Organism: Peptoniphilus urinimassiliensis Marseille P3195
3 reactions and 3 genes.
The model file names no subsystems; reactions are grouped by the subsystem or pathway that their identifiers have in BiGG, VMH, KEGG or MetaCyc, so a group may be only a fragment of its pathway.

1. ACP1 FMN (ACP1_FMN), EC 3.1.3.2
   FMN + H2O → Phosphate + Riboflavin  (cytosol)
   Genes: WP_077074565.1

2. GTP cyclohydrolase II (GTPCII)
   GTP + 3 H2O → Formate + 2 H+ + Diphosphate + 2 5 Diamino 6 hydroxy 4 5 phosphoribosylamino pyrimidine  (cytosol)
   Genes: WP_077074285.1

3. Diaminohydroxyphosphoribosylaminopyrimidine deaminase (DHPPDA)
   H+ + H2O + 2 5 Diamino 6 hydroxy 4 5 phosphoribosylamino pyrimidine → 5-Amino-6-(5'-phosphoribosylamino)uracil + Ammonium  (cytosol)
   Genes: WP_083703338.1

Genes: WP_077074565.1, WP_083703338.1, WP_077074285.1